Protein ubiquitination in Pteruthius melanotis

Class: Protein modification. Proteins placed by automatic annotation (unreviewed entries).

Member: small monomeric GTPase (EC 3.6.5.2). Genes: Rab40c (PTEMEL_R02566, A0A852MZE9)
  GTP + H2O = GDP + phosphate + H(+) [RHEA:19669]
Other members. Genes: Smurf1 (PTEMEL_R12039, A0A852M9J9), Asb5 (PTEMEL_R02003, A0A852MBJ5), Rnf146 (PTEMEL_R09546, A0A852MBX0), Cul3 (PTEMEL_R03336, A0A852MEW3), Cul2 (PTEMEL_R09970, A0A852MFP7), Cblb (PTEMEL_R06627, A0A852MHH4), Asb2 (PTEMEL_R09636, A0A852MI36), Nedd4 (PTEMEL_R09097, A0A852MJQ7), Sh3rf1 (PTEMEL_R01996, A0A852MK32), Mib1 (PTEMEL_R05018, A0A852MK39), Rnf166 (PTEMEL_R06341, A0A852MKF4), Cbll1 (PTEMEL_R01819, A0A852MKH0), Fbxo5 (PTEMEL_R13726, A0A852MKV0), Socs1_0 (PTEMEL_R13597, A0A852MKW0), Klhl25 (PTEMEL_R10841, A0A852MLS4), Traf6 (PTEMEL_R06689, A0A852MLT8), Siah3 (PTEMEL_R09583, A0A852MMD7), Asb4 (PTEMEL_R08420, A0A852MPS1), Rnf152 (PTEMEL_R04002, A0A852MPT0), Cbl (PTEMEL_R07702, A0A852MQ45), Rnf2 (PTEMEL_R12991, A0A852MQG0), Spsb4 (PTEMEL_R03344, A0A852MQW1), Uba6 (PTEMEL_R12494, A0A852MR19), Prkn (PTEMEL_R08353, A0A852MRA5), Mylip (PTEMEL_R04070, A0A852MRX3), Anapc5 (PTEMEL_R08117, A0A852MRX4), Asb18 (PTEMEL_R10386, A0A852MS12), Ubr3 (PTEMEL_R14887, A0A852MS44), Cul4a (PTEMEL_R11543, A0A852MSI3), Wsb1 (PTEMEL_R10742, A0A852MSV5), Socs4 (PTEMEL_R11071, A0A852MTV3), Cul4b (PTEMEL_R11361, A0A852MU05), Klhl15 (PTEMEL_R10394, A0A852MU60), March11 (PTEMEL_R03992, A0A852MUE9), Fbxo32 (PTEMEL_R12638, A0A852MUS8), Mib2 (PTEMEL_R08406, A0A852MV00), Wwp1 (PTEMEL_R00541, A0A852MV27), Ube4a (PTEMEL_R06096, A0A852MVD6), Fbxo31 (PTEMEL_R06330, A0A852MVH3), Dtx3l_0 (PTEMEL_R02264, A0A852MVW0), Asb7 (PTEMEL_R11478, A0A852MWE1), March4 (PTEMEL_R08741, A0A852MWN8), Dtx2 (PTEMEL_R05090, A0A852MXD7), Rnf138 (PTEMEL_R14549, A0A852MXE6), Anapc16 (PTEMEL_R11175, A0A852MXK1), Rnf114 (PTEMEL_R05369, A0A852MXN1), Mkrn1_0 (PTEMEL_R11424, A0A852MXQ9), Ubr1 (PTEMEL_R04676, A0A852MXX5), Kctd21 (PTEMEL_R13054, A0A852MY24), Siah2 (PTEMEL_R02094, A0A852MYE1), Klhl21 (PTEMEL_R03078, A0A852MZ64), Rnf182_1 (PTEMEL_R08841, A0A852MZA8), Ltn1_0 (PTEMEL_R12680, A0A852N0U7), Tiparp (PTEMEL_R14500, A0A852N1C6), Rad18 (PTEMEL_R14325, A0A852N1G4), Socs6 (PTEMEL_R10410, A0A852N1N5), Asb10 (PTEMEL_R05344, A0A852N2D3), Asb11 (PTEMEL_R10147, A0A852N2K4), Ifi35_1 (PTEMEL_R15108, A0A852N2N3), Ltn1_1 (PTEMEL_R12681, A0A852N3D4), Spsb1 (PTEMEL_R00840, A0A852N3G4), Ube4b (PTEMEL_R00834, A0A852N3H4), Crbn (PTEMEL_R10449, A0A852N404), Cul1 (PTEMEL_R00379, A0A852N408), Trip12 (PTEMEL_R14574, A0A852N4A3), Rnf43 (PTEMEL_R03753, A0A852N4F8), Asb9 (PTEMEL_R10140, A0A852N524), Asb16 (PTEMEL_R15076, A0A852N5B6), Klhl22 (PTEMEL_R06713, A0A852N5Y6), Socs3 (PTEMEL_R07847, A0A852N634), Dtx3l_1 (PTEMEL_R06054, A0A852N6A6), Asb14 (PTEMEL_R14391, A0A852N6I9), Hecw1 (PTEMEL_R08796, A0A852N6X5), Sh3rf3 (PTEMEL_R00969, A0A852N6Y2), Rnf185 (PTEMEL_R02077, A0A852N6Z9), Uhrf1 (PTEMEL_R00934, A0A852N7J1), Fbxo25 (PTEMEL_R02869, A0A852N800), Klhl3 (PTEMEL_R11916, A0A852N8M6), Uhrf2 (PTEMEL_R04242, A0A852N9Z8), Asb12 (PTEMEL_R05415, A0A852NAS4), Prpf19 (PTEMEL_R13147, A0A852NAV8), Itch (PTEMEL_R01198, A0A852NC41), Spsb3 (PTEMEL_R10226, A0A852NC87), Asb3 (PTEMEL_R01209, A0A852NCH5), Anapc2 (PTEMEL_R14608, A0A852NCI5), Asb1 (PTEMEL_R11948, A0A852NCL4), Dtx1 (PTEMEL_R06007, A0A852NDD0), Fbxo45 (PTEMEL_R03161, A0A852NDY7), Wsb2 (PTEMEL_R11976, A0A852NE60), Dtx4 (PTEMEL_R01189, A0A852NEJ2), Ubac1 (PTEMEL_R08950, A0A852NEK9), Asb8 (PTEMEL_R01494, A0A852NEP0), Ddb1 (PTEMEL_R13149, A0A852NF06), Socs7 (PTEMEL_R07514, A0A852NJ61)
